# Lipid metabolism > lipid A biosynthesis > lipid-A-disaccharide synthase (LpxB)

Organism: Acer truncatum
Source: MapMan bin assignment (PLAZA 5.0)

Genes assigned to this bin (2):
- Atru.chr6.3277
- Atru.chr6.3292

Identifier: 5.6.4
Parent bin: Lipid metabolism > lipid A biosynthesis
